Disease: Methemoglobinemia, Alpha-Globin Type
Species: Mus musculus
Database: Rat Genome Database disease ontology annotations
Identifier: DOID:9001201
Synonyms: ERYTHREMIA, ALPHA-GLOBIN TYPE; methemoglobinemia, alpha type
Parent terms: is a methemoglobinemia
Evidence codes: ISO sequence orthology

Genes annotated directly (1):
- Hba-a1 (hemoglobin alpha, adult chain 1): ISO from OMIM; ISO from ClinVar PMID:10477710
